# Protein modification > phosphorylation > protein kinase (CDC7)

Organism: Oryza sativa Japonica Group
Source: MapMan bin assignment (MapMan store resource 541)

Genes assigned to this bin (1):
- LOC4349401 (uncharacterized LOC4349401)

Identifier: 18.4.10
Parent bin: Protein modification > phosphorylation
